Organism: Heyndrickxia camelliae. Proteins placed by automatic annotation (unreviewed entries).

Member: phenylacetate--CoA ligase (EC 6.2.1.30). Genes: CWO92_00540 (A0A2N3LPT5)
  2-phenylacetate + ATP + CoA = phenylacetyl-CoA + AMP + diphosphate [RHEA:20956]

Pathway: phenylacetate degradation (aromatic compound metabolism) in Heyndrickxia camelliae.
